LPS lipid A biosynthesis in Streptomyces jeddahensis

Class: Bacterial outer membrane biogenesis. Proteins placed by automatic annotation (unreviewed entries).

Member: glucosamine-1-phosphate N-acetyltransferase (EC 2.3.1.157); UDP-N-acetylglucosamine diphosphorylase (EC 2.7.7.23). Genes: glmU (STSP_25750, A0A177HTV2)
  alpha-D-glucosamine 1-phosphate + acetyl-CoA = N-acetyl-alpha-D-glucosamine 1-phosphate + CoA + H(+) [RHEA:13725]
  N-acetyl-alpha-D-glucosamine 1-phosphate + UTP + H(+) = UDP-N-acetyl-alpha-D-glucosamine + diphosphate [RHEA:13509]
